Carbohydrate-active enzymes of one genome, by CAZy family (locus or protein name [GenBank protein]).
Glycoside Hydrolases (GH) in 15 proteins; GlycosylTransferases (GT) in 22 proteins; Polysaccharide Lyases (PL) in 1 proteins; Carbohydrate Esterases (CE) in 2 proteins; Carbohydrate-Binding Modules (CBM) in 6 proteins

GH1
  FZC51_11950 (LacG) [QEK61180.1]
  FZC51_01405 [QEK59271.1]
GH13
  FZC51_09420 (TreC) [QEK60769.1]
  FZC51_03750 [QEK59711.1]
GH32
  FZC51_11095 [QEK61033.1]
GH73
  FZC51_08480 [QEK60614.1]
  FZC51_14415 [QEK61636.1]
  FZC51_02400 [QEK59456.1]
  FZC51_06525 [QEK60240.1]
  FZC51_12545 [QEK61804.1]
GH170
  FZC51_01040 [QEK61718.1]
GHnc
  FZC51_13985 (IsaA) [QEK61554.1]
  FZC51_11415 (SceD) [QEK61089.1]
  FZC51_10710 [QEK60964.1]
  FZC51_04110 [QEK59781.1]
GT2
  FZC51_13955 [QEK61549.1]
  FZC51_01365 [QEK59263.1]
  FZC51_08320 [QEK60582.1]
  FZC51_14525 (PgaC) [QEK61657.1]
  FZC51_07995 [QEK60518.1]
GT4
  FZC51_14435 (GtfA) [QEK61640.1]
  FZC51_00875 [QEK59173.1]
  FZC51_00890 [QEK59176.1]
  FZC51_06620 [QEK60259.1]
  FZC51_08840 [QEK60677.1]
  FZC51_04345 (BshA) [QEK59826.1]
  FZC51_08835 [QEK60676.1]
  FZC51_00725 [QEK59148.1]
GT8
  FZC51_14430 (GtfB) [QEK61639.1]
GT26
  FZC51_08340 [QEK60586.1]
GT28
  FZC51_06735 [QEK60277.1]
  FZC51_04550 [QEK59866.1]
GT51
  FZC51_10250 [QEK60880.1]
  FZC51_02645 [QEK59502.1]
  FZC51_04385 [QEK59834.1]
GT119
  FZC51_06210 [QEK60177.1]
  FZC51_11345 [QEK61076.1]
PL8
  FZC51_12020 (HysA) [QEK61192.1]
CE4
  FZC51_14535 (IcaB) [QEK61659.1]
CE9
  FZC51_08010 (NagA) [QEK60521.1]
CBM50
  FZC51_00625 (SpA) [QEK59128.1]
  FZC51_07710 [QEK60463.1]
  FZC51_04225 (EbpS) [QEK59803.1]
  FZC51_05510 [QEK60044.1]
CBM50+CBM50
  FZC51_08195 [QEK60557.1]
CBM50+CBM50+CBM50
  FZC51_09475 (AaA) [QEK60779.1]

This is Staphylococcus aureus NRS384-rpoB-H481N-SCV.